# Glutathione metabolism - Spironucleus salmonicida
KEGG pathway ssao00480
Organism: Spironucleus salmonicida (Eukaryotes > Protists > Metamonada > Diplomonads)
The steps and any description are KEGG's general ones. This genome's genes are matched to them by orthology.
Only part of this genome's gene assignments is listed here.
Class: Metabolism > Metabolism of other amino acids

## Reactions
* L-Ornithine => Putrescine. L-Ornithine <=> Putrescine + CO2 (R00670, EC 4.1.1.17). Catalysed by ornithine decarboxylase: SS50377_22203 (94296226).
